Pathway: Inositol phosphate metabolism - Flavobacterium acetivorans
KEGG pathway fav00562
Organism: Flavobacterium acetivorans (Prokaryotes > Bacteria > Bacteroidota > Flavobacterium)
Derived from the reference map by orthology, which does not show that the pathway is active here.
Only part of this genome's gene assignments is listed here.
Class: Metabolism > Carbohydrate metabolism

## Reactions
* Glycerone phosphate => D-Glyceraldehyde 3-phosphate. D-Glyceraldehyde 3-phosphate <=> Glycerone phosphate (R01015, EC 5.3.1.1). Catalysed by triosephosphate isomerase (TIM): tpiA (LNP19_13905).
